Lipid metabolism > fatty acid biosynthesis > acetyl-CoA generation > plastidial pyruvate dehydrogenase complex > E1 pyruvate dehydrogenase subcomplex > subunit alpha
Cucumis sativus L., MapMan bin assignment (PLAZA 5.0)

Identifier: 5.1.2.2.1.1
Parent bin: Lipid metabolism > fatty acid biosynthesis > acetyl-CoA generation > plastidial pyruvate dehydrogenase complex > E1 pyruvate dehydrogenase subcomplex

Genes assigned to this bin (1):
- CsaV3_6G008320
